Photosynthesis > calvin cycle > ribulose-1,5-bisphosphat carboxylase/oxygenase (RuBisCo) activity > RuBisCo regulation > rbcL-mRNA stability factor (MRL1)
Brassica napus, MapMan bin assignment (PLAZA 5.0)

Identifier: 1.2.1.3.5
Parent bin: Photosynthesis > calvin cycle > ribulose-1,5-bisphosphat carboxylase/oxygenase (RuBisCo) activity > RuBisCo regulation

Genes assigned to this bin (2):
- C01p03970
- A01p03690
